Organism: Candida dubliniensis CD36. Proteins placed by automatic annotation (unreviewed entries).

Sub-pathway: 5-aminolevulinate from glycine
Step 1 of 1: 5-aminolevulinate synthase (EC 2.3.1.37). Genes: Cd36_26880 (B9WL11)
  succinyl-CoA + glycine + H(+) = 5-aminolevulinate + CO2 + CoA [RHEA:12921]

Sub-pathway: coproporphyrinogen-III from 5-aminolevulinate
Step 1 of 4: porphobilinogen synthase (EC 4.2.1.24). Genes: Cd36_18050 (B9WB13)
  2 5-aminolevulinate = porphobilinogen + 2 H2O + H(+) [RHEA:24064]
Step 4 of 4: uroporphyrinogen decarboxylase (EC 4.1.1.37). Genes: Cd36_24510 (B9WCV7)
  uroporphyrinogen III + 4 H(+) = coproporphyrinogen III + 4 CO2 [RHEA:19865]
  uroporphyrinogen I + 4 H(+) = coproporphyrinogen I + 4 CO2 [RHEA:31239]

Sub-pathway: protoporphyrin-IX from protoporphyrinogen-IX
Step 1 of 1: protoporphyrinogen oxidase (EC 1.3.3.4). Genes: Cd36_08380 (B9W8R4)
  protoporphyrinogen IX + 3 O2 = protoporphyrin IX + 3 H2O2 [RHEA:25576]

Not placed at a step:
Other members. Genes: Cd36_24400 (B9WCU6), Cd36_24420 (B9WCU8), Cd36_83990 (B9WE02)

Pathway: protoporphyrin-IX biosynthesis (porphyrin-containing compound metabolism) in Candida dubliniensis CD36.
